# Starch and sucrose metabolism - Gloeobacter violaceus
KEGG pathway gvi00500
Organism: Gloeobacter violaceus (Prokaryotes > Bacteria > Cyanobacteriota > Gloeobacter)
Projected from a reference pathway through KEGG orthologs, so not all of it need apply to this organism.
Class: Metabolism > Carbohydrate metabolism

[Glycogen biosynthesis, glucose-1P => glycogen/starch (module M00854, complete in this genome)]
1. D-Glucose 1-phosphate => UDP-glucose. Reaction R00289. No gene is listed for this step.
2. UDP-glucose => Amylose. Reaction R00292. No gene is listed for this step.
3. From the substrate of step 1: D-Glucose 1-phosphate => ADP-glucose. ATP + D-Glucose 1-phosphate <=> Diphosphate + ADP-glucose (R00948, EC 2.7.7.27). Catalysed by glucose-1-phosphate adenylyltransferase: gll4260.
4. ADP-glucose => Amylose. ADP-glucose + Amylose <=> ADP + Amylose (R02421, EC 2.4.1.21). Catalysed by starch synthase: glgA (glr0932).
5. Amylose <=> Starch (R02110, EC 2.4.1.18). Catalysed by 1,4-alpha-glucan branching enzyme: glgB (glr1306); 1,4-alpha-glucan branching enzyme: ORF_ID:glr4151 (glr4151).

[Glycogen degradation, glycogen => glucose-6P (module M00855, partly present)]
1. Starch => D-Glucose 1-phosphate. Starch + Orthophosphate <=> Amylose + D-Glucose 1-phosphate (R02111, EC 2.4.1.1). Catalysed by glycogen phosphorylase: gll0694, ORF_ID:gll3878 (gll3878), glr0687, glr0998; 4-alpha-glucanotransferase: gll3316.
2. D-Glucose 1-phosphate <=> D-Glucose 6-phosphate (R08639, EC 5.4.2.2). Catalysed by phosphoglucomutase: gll3983.

[Further reactions]
- D-Glucose 1-phosphate => CDP-glucose. CTP + D-Glucose 1-phosphate <=> Diphosphate + CDP-glucose (R00956, EC 2.7.7.33). Catalysed by glucose-1-phosphate cytidylyltransferase: ORF_ID:gll2185 (gll2185), rfbF (gll2208).
- D-Glucose => D-Glucose 6-phosphate. ATP + D-Glucose <=> ADP + D-Glucose 6-phosphate (R00299, EC 2.7.1.2). Catalysed by glucokinase: gll1169; glucokinase: gll3630.
- D-Glucose 6-phosphate <=> D-Fructose 6-phosphate (R00771, EC 5.3.1.9). Catalysed by glucose-6-phosphate isomerase: gll1692.
- Cellobiose => D-Glucose. Cellobiose + H2O <=> 2 D-Glucose (R00306, EC 3.2.1.21). Catalysed by beta-glucosidase: ORF_ID:gll0417 (gll0417).
- Cellodextrin => Cellobiose + D-Glucose. Cellodextrin + (n-2) H2O <=> (n-2) D-Glucose + Cellobiose (R02887, EC 3.2.1.21). Catalysed by beta-glucosidase: ORF_ID:gll0417.
- Starch <=> Dextrin + Maltose (R02112, EC 3.2.1.133). Catalysed by cyclomaltodextrinase / maltogenic alpha-amylase / neopullulanase: glr3646.
- Maltose => D-Glucose. Maltose + H2O <=> 2 D-Glucose (R00028, EC 3.2.1.20). Catalysed by alpha-glucosidase: gll0197, glr1535.
- Maltose => D-Glucose + Amylose. Amylose + n D-Glucose <=> n Maltose (R05196, EC 2.4.1.25). Catalysed by 4-alpha-glucanotransferase: gll3316.
- Starch <=> Cyclomaltodextrin (R11260, EC 2.4.1.19). Catalysed by cyclomaltodextrin glucanotransferase: glr0373.
- Cyclomaltodextrin => Maltodextrin. Cyclomaltodextrin + H2O <=> Maltodextrin (R03122, EC 3.2.1.54). Catalysed by cyclomaltodextrinase / maltogenic alpha-amylase / neopullulanase: glr3646.
- Maltodextrin => Maltose. Maltodextrin + H2O <=> Maltose (R11262, EC 3.2.1.133). Catalysed by cyclomaltodextrinase / maltogenic alpha-amylase / neopullulanase: glr3646.
- Sucrose 6'-phosphate => Sucrose. Sucrose 6'-phosphate + H2O <=> Sucrose + Orthophosphate (R00805, EC 3.1.3.24). Catalysed by sucrose-6-phosphatase: ORF_ID:gll3839 (gll3839).
- Sucrose => D-Glucose + D-Fructose. Sucrose + H2O <=> D-Fructose + D-Glucose (R00801, EC 3.2.1.20). Catalysed by alpha-glucosidase: gll0197, glr1535.
- D-Fructose => D-Fructose 6-phosphate. ATP + D-Fructose <=> ADP + D-Fructose 6-phosphate (R00760, EC 2.7.1.4). Catalysed by fructokinase: gll0502.
- D-Fructose + UDP-glucose => Sucrose. UDP-glucose + D-Fructose <=> UDP + Sucrose (R00806, EC 2.4.1.13). Catalysed by sucrose synthase: spsA (gll3607).
- beta-D-Glucoside => D-Glucose. beta-D-Glucoside + H2O <=> D-Glucose + ROH (R03527, EC 3.2.1.21). Catalysed by beta-glucosidase: ORF_ID:gll0417.

[Modules complete in this genome]
- Glycogen biosynthesis, glucose-1P => glycogen/starch (M00854)
